A KEGG organism pathway
Organism: Pelagibacterium flavum (Prokaryotes > Bacteria > Alphaproteobacteria > Pelagibacterium)
The steps and any description are KEGG's general ones. This genome's genes are matched to them by orthology.

Reaction sequence 1:
1. D-Glucose 1-phosphate => dTDP-glucose. dTTP + D-Glucose 1-phosphate <=> Diphosphate + dTDP-glucose (R02328, EC 2.7.7.24). Catalysed by glucose-1-phosphate thymidylyltransferase: rfbA (OF122_02075).
2. dTDP-glucose => dTDP-4-oxo-6-deoxy-D-glucose. dTDP-glucose <=> dTDP-4-oxo-6-deoxy-D-glucose + H2O (R06513, EC 4.2.1.46). Catalysed by dTDP-glucose 4,6-dehydratase: rfbB (OF122_02085).
3. dTDP-4-oxo-6-deoxy-D-glucose <=> dTDP-4-dehydro-beta-L-rhamnose (R06514, EC 5.1.3.13). Catalysed by dTDP-4-dehydrorhamnose 3,5-epimerase: rfbC (OF122_02090).
4. dTDP-4-dehydro-beta-L-rhamnose => dTDP-L-rhamnose. dTDP-L-rhamnose + NADP+ <=> dTDP-4-dehydro-beta-L-rhamnose + NADPH + H+ (R02777, EC 1.1.1.133). Catalysed by dTDP-4-dehydrorhamnose reductase: rfbD (OF122_02080).

This pathway is Polyketide sugar unit biosynthesis - Pelagibacterium flavum.
KEGG pathway pem00523
Class: Metabolism > Metabolism of terpenoids and polyketides

Modules complete in this genome:
dTDP-L-Rha biosynthesis, Glc-1P => dTDP-L-Rha (M00793)
